# Flagellar assembly - Ancylobacter pratisalsi
KEGG pathway apra02040
Organism: Ancylobacter pratisalsi (Prokaryotes > Bacteria > Alphaproteobacteria > Ancylobacter)
The steps and any description are KEGG's general ones. This genome's genes are matched to them by orthology.
Class: Cellular Processes > Cell motility

## Genes
- G3A50_04420: flagellar export protein FliJ [K02413]
- G3A50_03570: amino acid ABC transporter substrate-binding protein [K02424]
- rpoD (G3A50_01910): RNA polymerase sigma factor RpoD [K03086]
- rpoN (G3A50_11070): RNA polymerase factor sigma-54 [K03092]
